AGORA2 Brachyspira aalborgi 513A: Vitamin B6 metabolism
Organism: Brachyspira aalborgi 513A
6 reactions and 3 genes.

1. 4-Hydroxy-L-threonine synthase, EC 4.2.3.1
   Water + O-Phospho-4-hydroxy-L-threonine -> 4-Hydroxy-L-threonine + hydrogenphosphate  (cytosol)
   Genes: Brachyspira_aalborgi_513A__.RAST.CDS.1034

2. Erythrose 4-phosphate dehydrogenase, EC 1.2.1.72
   D-Erythrose 4-phosphate + Water + Nicotinamide adenine dinucleotide <-> 4-Phospho-D-erythronate + 2 proton + Nicotinamide adenine dinucleotide - reduced  (cytosol)
   Genes: Brachyspira_aalborgi_513A__.RAST.CDS.2061

3. Pyridoxine biosynthesis glutamine amidotransferase, EC 2.4.2.-
   Glyceraldehyde 3-phosphate + L-glutamine + D-ribulose 5-phosphate(2-) -> L-glutamate + 3 Water + proton + hydrogenphosphate + Pyridoxal 5-phosphate  (cytosol)

4. Pyridoxamine Kinase, EC 2.7.1.35
   ATP + Pyridoxamine -> ADP + proton + Pyridoxamine 5-phosphate  (cytosol)
   Genes: Brachyspira_aalborgi_513A__.RAST.CDS.351

5. Pyridoxal Kinase, EC 2.7.1.35
   ATP + Pyridoxal -> ADP + proton + Pyridoxal 5-phosphate  (cytosol)
   Genes: Brachyspira_aalborgi_513A__.RAST.CDS.351

6. Pyridoxine Kinase, EC 2.7.1.35
   ATP + Pyridoxine -> ADP + proton + Pyridoxine 5-phosphate  (cytosol)
   Genes: Brachyspira_aalborgi_513A__.RAST.CDS.351